# Thiamine metabolism - Entamoeba invadens
KEGG pathway eiv00730
Organism: Entamoeba invadens (Eukaryotes > Protists > Amoebozoa > Entamoeba)
Genes are placed on KEGG's reference pathway by orthology. The organism may not use every step.
Class: Metabolism > Metabolism of cofactors and vitamins

Reactions:
- Thiamine => Thiamin diphosphate. ATP + Thiamine <=> AMP + Thiamin diphosphate (R00619, EC 2.7.6.2). Catalysed by thiamine pyrophosphokinase: EIN_034070.
- Thiamin diphosphate => Thiamin triphosphate. Thiamin diphosphate + ADP <=> Thiamin triphosphate + AMP (R11319, EC 2.7.4.3). Catalysed by adenylate kinase: EIN_064790.
- [Enzyme]-cysteine + L-Cysteine => [Enzyme]-S-sulfanylcysteine. [Enzyme]-cysteine + L-Cysteine <=> [Enzyme]-S-sulfanylcysteine + L-Alanine (R07460, EC 2.8.1.7). Catalysed by cysteine desulfurase: EIN_018650.
